Organism: Alkalisalibacterium limincola. Proteins placed by automatic annotation (unreviewed entries).

Other members. Genes: acpP (FU658_01930, A0A5C8KXR7)

Pathway: KDO(2)-lipid A biosynthesis (glycolipid biosynthesis) in Alkalisalibacterium limincola.
